A KEGG organism pathway
Organism: Galeopterus variegatus (Sunda flying lemur) (Eukaryotes > Animals > Mammals > Dermoptera)
The steps and any description are KEGG's general ones. This genome's genes are matched to them by orthology.

Interactions and regulation (reference wiring, genes placed by orthology):
  F7 activates Coagulation factor VIIa.
  C3 activates Complement C3(H2O).
  The complex of Complement C3(H2O) + CFD activates Complement C3(H2O)/Complement factor Bb.
  Complement C3(H2O)/Complement factor Bb activates C3.
  C3 activates Complement component 3b.
  SERPINC1/SERPINA5 inhibits Coagulation factor IXa.
  The complex of Coagulation factor IXa + Coagulation factor VIIIa activates F10.
  F10 activates Coagulation factor Xa.
  The complex of VWF + 103608021 [F8] activates Coagulation factor VIIIa.
  SERPINC1/SERPING1 inhibits Coagulation factor XIa, Coagulation factor XIIa and Plasma kallikrein.
  Coagulation factor XIIa activates KLKB1.
  KLKB1 activates Plasma kallikrein.
  Plasma kallikrein activates F12, KNG1 and PLG.
  F12 activates Coagulation factor XIIa.
  KNG1 activates Bradykinin.
  Bradykinin activates BDKRB1/BDKRB2.
  PLG activates Plasmin.
  Plasmin activates C3 and C5.
  C3 activates C3a anaphylatoxin.
  C3a anaphylatoxin activates C3AR1.
  C5 activates Complement component 5b and C5a anaphylatoxin.
  C5a anaphylatoxin activates 103583189 [C5AR1]/103609598 [C5AR1].
  Coagulation factor XIa activates F9.
  F9 activates Coagulation factor IXa.
  SERPING1 inhibits C1QA group (C1QA, C1QB, C1QC, C1R, C1S) and the complex of MBL2/103583874 [MBL]/103605607 [MBL] + MASP1/MASP2.
  C1QA group activates C4A and C2.
  C4A activates Complement component 4b/Complement component 2a.
  Complement component 4b/Complement component 2a activates C3.
  C2 activates Complement component 4b/Complement component 2a.
  The complex of MBL2/103583874 [MBL]/103605607 [MBL] + MASP1/MASP2 activates C4A and C2.
  CFD activates the complex of Complement C3(H2O) + CFB.
  TFPI inhibits Coagulation factor VIIa and Coagulation factor Xa.
  The complex of F3 + Coagulation factor VIIa activates F10.
  The complex of Coagulation factor Xa + Coagulation factor Va activates F2.
  F2 activates Thrombin.
  Thrombin activates FGA/FGB/FGG, F13A1/F13B, F2R/103610123 [F2R], F2RL2/F2RL3, CPB2, C3 and C5.
  F13A1/F13B activates Coagulation factor XIIIa.
  CPB2 inhibits Plasmin.
  FGA/FGB/FGG activates Fibrin.
  F5 activates Coagulation factor Va.
  SERPINA5 inhibits APC.
  APC inhibits SERPINE1 group (SERPINE1, SERPINB2, SERPINA5, SERPINE2).
  APC activates F2R/103610123 [F2R].
  SERPINE1 group inhibits PLAT and PLAU.
  PLAU activates PLG and PLAUR.
  PLAT activates PLG.
  The complex of Complement component 3b + CFD activates Complement component 3b/Complement factor Bb.
  Complement component 3b/Complement factor Bb activates C3.
  CFD activates the complex of Complement component 3b + CFB.
  SERPINC1/SERPINA5 inhibits Coagulation factor Xa.
  The complex of Thrombin + THBD + PROCR activates PROC/103584260 [PROC].
  PROC/103584260 [PROC] activates APC.
  The complex of APC + PROS1 inhibits Coagulation factor Va and Coagulation factor VIIIa.
  A2M inhibits PLAU.
  SERPING1/103608542 [SERPINA1] inhibits PLAU.
  The complex of C4BPA group (C4BPA, C4BPB, CD46, 103610433 [C4BPA]) + 103589907 [CFI] activates Complement component 4b.
  Complement component 4b/Complement component 2a/Complement component 3b activates C5.
  Complement component 3b/Complement factor Bb activates C5.
  The complex of 103589907 [CFI] + CFH/CD46/103596051 [CR1] activates Complement component 3b.
  Complement component 3b activates VSIG4 and 103596051 [CR1].
  SERPINC1 group (SERPINC1, SERPINA5, SERPIND1, SERPINE2) inhibits Thrombin.
  A2M inhibits Thrombin.
  A2M inhibits Plasmin.
  SERPINF2 group (SERPINF2, SERPINE2, SERPING1, 103608542 [SERPINA1]) inhibits Plasmin.
  CD59 inhibits Complement component 5b.
  The complex of 103589907 [CFI] + 103596051 [CR1] activates Complement iC3b.
  Complement iC3b activates VSIG4, 103596051 [CR1], 103582723 [CR2]/103610902 [CR2], ITGAM/ITGB2 and ITGAX/ITGB2.
  Complement component 3d activates 103582723 [CR2]/103610902 [CR2].
  CLU inhibits Complement component 5b.
  VTN inhibits the complex of C6 group (C6, C7, C8A, C8B, C8G) + Complement component 5b.

Genes:
  KLKB1 (103581445): plasma kallikrein [K01324; EC 3.4.21.34]
  103582723: complement receptor type 2 [K04012]
  103583189: C5a anaphylatoxin chemotactic receptor 1-like [K04010]
  103583874: mannose-binding lectin [K03991]
  C3AR1 (103584149): C3a anaphylatoxin chemotactic receptor [K04009]
  103584260: vitamin K-dependent protein C-like [K01344; EC 3.4.21.69]
  SERPINF2 (103584903): alpha-2-antiplasmin [K03983]
  PROS1 (103587636): vitamin K-dependent protein S [K03908]
  F13A1 (103588297): coagulation factor XIII A chain [K03917; EC 2.3.2.13]
  PLAUR (103589069): urokinase plasminogen activator surface receptor [K03985]
  PLAT (103589268): tissue-type plasminogen activator [K01343; EC 3.4.21.68]
  PROCR (103589566): endothelial protein C receptor [K06557]
  103589907: complement factor I-like [K01333; EC 3.4.21.45]
  C1QA (103590492): complement C1q subcomponent subunit A [K03986]
  C1QC (103590497): complement C1q subcomponent subunit C [K03988]
  C1QB (103590523): complement C1q subcomponent subunit B [K03987]
  TFPI (103590694): tissue factor pathway inhibitor [K03909]
  C5 (103591011): complement C5 [K03994]
  PROC (103591826): vitamin K-dependent protein C [K01344; EC 3.4.21.69]
  CPB2 (103591895): carboxypeptidase B2 isoform X1 [K01300; EC 3.4.17.20]
  PLG (103592016): plasminogen [K01315; EC 3.4.21.7]
  FGB (103592060): fibrinogen beta chain [K03904]
  FGA (103592061): fibrinogen alpha chain [K03903]
  FGG (103592062): fibrinogen gamma chain isoform X1 [K03905]
  C4A (103592343): complement C4-A isoform X1 [K03989]
  C2 (103592349): complement C2 [K01332; EC 3.4.21.43]
  CFB (103592350): complement factor B [K01335; EC 3.4.21.47]
  F2RL3 (103594368): proteinase-activated receptor 4 [K04236]
  SERPINE2 (103594496): glia-derived nexin [K16643]
  F12 (103594909): coagulation factor XII [K01328; EC 3.4.21.38]
  SERPINC1 (103594974): antithrombin-III [K03911]
  PLAU (103595134): urokinase-type plasminogen activator [K01348; EC 3.4.21.73]
  F2RL2 (103595337): proteinase-activated receptor 3 [K04235]
  SERPINB2 (103595616): LOW QUALITY PROTEIN: plasminogen activator inhibitor 2 [K19821]
  C1R (103595775): complement C1r subcomponent [K01330; EC 3.4.21.41]
  C1S (103595776): complement C1s subcomponent [K01331; EC 3.4.21.42]
  CD46 (103596046): membrane cofactor protein isoform X1 [K04007]
  103596051: complement component (3b/4b) receptor 1 [K04011]
  VTN (103596198): vitronectin [K06251]
  SERPING1 (103596324): plasma protease C1 inhibitor [K04001]
  MBL2 (103597281): mannose-binding protein C [K03991]
  C6 (103597654): complement component C6 [K03995]
  KNG1 (103598676): kininogen-1 isoform X1 [K03898]
  F10 (103598974): coagulation factor X [K01314; EC 3.4.21.6]
  F7 (103598975): coagulation factor VII [K01320; EC 3.4.21.21]
  ITGB2 (103599334): integrin beta-2 [K06464]
  C3 (103599528): complement C3 [K03990]
  MASP2 (103599995): mannan-binding lectin serine protease 2 [K03993; EC 3.4.21.104]
  C7 (103600071): complement component C7 [K03996]
  VWF (103600077): von Willebrand factor [K03900]
  F9 (103600149): coagulation factor IX [K01321; EC 3.4.21.22]
  C4BPA (103603178): C4b-binding protein alpha chain [K04002]
  C4BPB (103603179): C4b-binding protein beta chain isoform X1 [K04003]
  THBD (103603310): thrombomodulin [K03907]
  F2 (103603381): prothrombin [K01313; EC 3.4.21.5]
  CD59 (103603475): CD59 glycoprotein [K04008]
  VSIG4 (103603481): LOW QUALITY PROTEIN: V-set and immunoglobulin domain-containing protein 4 [K19822]
  SERPIND1 (103603505): heparin cofactor 2 isoform X1 [K03912]
  C8B (103603579): LOW QUALITY PROTEIN: complement component C8 beta chain [K03998]
  C8A (103603589): LOW QUALITY PROTEIN: complement component C8 alpha chain [K03997]
  SERPINA5 (103603615): plasma serine protease inhibitor [K03913]
  F2R (103604130): LOW QUALITY PROTEIN: proteinase-activated receptor 1 [K03914]
  SERPINE1 (103604901): plasminogen activator inhibitor 1 isoform X1 [K03982]
  A2M (103605015): alpha-2-macroglobulin [K03910]
  F3 (103605330): tissue factor [K03901]
  103605607: mannose-binding lectin [K03991]
  BDKRB1 (103605884): B1 bradykinin receptor [K03915]
  CFH (103606496): complement factor H [K04004]
  MASP1 (103606680): mannan-binding lectin serine protease 1 [K03992; EC 3.4.21.-]
  CLU (103606839): clusterin [K17252]
  F13B (103607430): coagulation factor XIII B chain [K03906]
  CFD (103607668): complement factor D [K01334; EC 3.4.21.46]
  103608021: coagulation factor VIII [K03899]
  103608542: alpha-1-antiproteinase-like [K03984]
  ITGAX (103608802): integrin alpha-X [K06462]
  103609109: proline-rich extensin-like protein EPR1 [K04006]
  103609598: C5a anaphylatoxin chemotactic receptor 1-like [K04010]
  F5 (103609637): coagulation factor V [K03902]
  103610123: LOW QUALITY PROTEIN: proteinase-activated receptor 1-like [K03914]
  ITGAM (103610124): integrin alpha-M [K06461]
  103610433: complement component 4 binding protein alpha [K04002]
  BDKRB2 (103610748): B2 bradykinin receptor [K03916]
  103610902: complement receptor type 2 [K04012]
  C8G (103610990): LOW QUALITY PROTEIN: complement component C8 gamma chain [K03999]

Compounds on the reference map, across all species:
Fibrin; Bradykinin; Plasmin; Thrombin; Coagulation factor Xa; Plasma kallikrein; C3a anaphylatoxin; Coagulation factor IXa; Coagulation factor XIa; Coagulation factor VIIa; Coagulation factor XIIa; Coagulation factor Va; Coagulation factor VIIIa; C5a anaphylatoxin; Complement component 2a; Complement component 2b; Complement component 3b; Complement component 3f; Complement iC3b; Complement component 3dg; Complement component 3c; Complement component 3d; Complement C3(H2O); Complement factor Bb; Complement component 4a; Complement component 4b; Complement component 4c; Complement component 4d; Complement component 5b; Coagulation factor XIIIa; APC

This pathway is Complement and coagulation cascades - Galeopterus variegatus (Sunda flying lemur).
KEGG pathway gvr04610
Class: Organismal Systems > Immune system

The complement system is a proteolytic cascade in blood plasma and a mediator of innate immunity, a nonspecific defense mechanism against pathogens. There are three pathways of complement activation: the classical pathway, the lectin pathway, and the alternative pathway. All of these pathways generate a crucial enzymatic activity that, in turn, generates the effector molecules of complement. The main consequences of complement activation are the opsonization of pathogens, the recruitment of inflammatory and immunocompetent cells, and the direct killing of pathogens. Blood coagulation is another series of proenzyme-to-serine protease conversions, culminating the formation of thrombin, the enzyme responsible for the conversion of soluble fibrinogen to the insoluble fibrin clot. Protease-activated receptors, such as those activated by thrombin, are members of G protein-coupled receptors and function as a mediator of innate immunity. The kallikrein-kinin system is an endogenous metabolic cascade, triggering of which results in the release of vasoactive kinins (bradykinin-related peptides). Kinin peptides are implicated in many physiological and pathological processes including the regulation of blood pressure and sodium homeostasis, inflammatory processes, and the cardioprotective effects of preconditioning.

Related pathways:
  Platelet activation; B cell receptor signaling pathway; Inflammatory mediator regulation of TRP channels
